Organism: Alteribacillus persepolensis. Proteins placed by automatic annotation (unreviewed entries).

Sub-pathway: UDP-N-acetyl-alpha-D-glucosamine from N-acetyl-alpha-D-glucosamine 1-phosphate
Step 1 of 1: UDP-N-acetylglucosamine diphosphorylase (EC 2.7.7.23); glucosamine-1-phosphate N-acetyltransferase (EC 2.3.1.157). Genes: glmU (SAMN05192534_12229, A0A1G8HZW5)
  N-acetyl-alpha-D-glucosamine 1-phosphate + UTP + H(+) = UDP-N-acetyl-alpha-D-glucosamine + diphosphate [RHEA:13509]
  alpha-D-glucosamine 1-phosphate + acetyl-CoA = N-acetyl-alpha-D-glucosamine 1-phosphate + CoA + H(+) [RHEA:13725]

Pathway: UDP-N-acetyl-alpha-D-glucosamine biosynthesis (nucleotide-sugar biosynthesis) in Alteribacillus persepolensis.
